Reactions with no subsystem in Leptospira wolffii serovar Khorat str Khorat H2
Subsystem of EMBL GEMs Leptospira wolffii serovar Khorat str Khorat H2, a genome-scale metabolic model of Leptospira wolffii serovar Khorat str Khorat H2. It holds 17 reactions and 15 genes.

- NAD+ + 1-Propanol <-> H+ + NADH + Propanal in the cytosol. Alcohol dehydrogenase (propanol) (EC 1.1.1.202), encoded by WP_016543874.1.
- Arsenate + Reduced thioredoxin -> Arsenite + H2O + Oxidized thioredoxin in the cytosol. Arsenate reductase (thioredoxin) (EC 1.20.4.4), encoded by WP_016545373.1.
- 4-Carboxymuconolactone -> CO2 + H+ + 5-Oxo-4,5-dihydrofuran-2-acetate in the cytosol. 4 carboxymuconolactone decarboxylase (EC 4.1.1.44), encoded by WP_040508094.1.
- 2 S-Adenosyl-L-methionine + Coproporphyrinogen III + 2 NADPH + 2 Ferredoxin (oxidized form 4:2) -> 2 CO2 + 2 5'-Deoxyadenosine + 2 H+ + 2 L-Methionine + 2 NADP+ + Protoporphyrinogen IX + 2 Ferredoxin (reduced form 4:2) in the cytosol. Oxygen Independent coproporphyrinogen-III oxidase, encoded by WP_016543862.1.
- 0.000215957 10-Formyltetrahydrofolate + 0.497466 L-Alanine + 0.000215957 S-Adenosyl-L-methionine + 0.286451 L-Arginine + 0.233442 L-Asparagine + 0.233442 L-Aspartate + 52.4155 ATP + 0.00504062 Calcium + 0.00504062 Chloride + 0.000557809 CoA + 9.68419e-05 Co2+ + 0.129292 CTP + 0.000686609 Cu2+ + 0.0886878 L-Cysteine + 0.0253397 DATP + 0.0261638 DCTP + 0.0261638 DGTP + 0.0253397 DTTP + 0.000215957 FAD + 0.00650293 Fe2+ + 0.00756142 Fe3+ + 0.254849 L-Glutamine + 0.254849 L-Glutamate + 0.59329 Glycine + 0.208303 GTP + 47.0666 H2O + 0.0917461 L-Histidine + 0.281354 L-Isoleucine + 0.189029 Potassium + 0.436303 L-Leucine + 0.332324 L-Lysine + 0.148832 L-Methionine + 0.00840103 Magnesium + 0.000215957 5,10-Methylenetetrahydrofolate + 0.000669178 Mn2+ + 9.68419e-05 Menaquinol 8 + 0.00177318 NAD+ + 0.000432883 NADP+ + 0.179414 L-Phenylalanine + 0.214074 L-Proline + 0.000215957 Pyridoxal 5'-phosphate + 0.000215957 Riboflavin + 0.208977 L-Serine + 0.004201 Sulfate + 0.000215957 5,6,7,8-Tetrahydrofolate + 0.000215957 Thiamine diphosphate + 0.245675 L-Threonine + 0.0550478 L-Tryptophan + 0.133541 L-Tyrosine + 0.0968419 Undecaprenyl-diphospho-N-acetylmuramoyl-(N-acetylglucosamine)-L-ala-D-glu-meso-2,6-diaminopimeloyl-D-ala-D-ala + 0.139553 UTP + 0.409798 L-Valine + 0.000330231 Zinc -> 52.2462 ADP + 52.2462 H+ + 52.242 Phosphate + 0.749462 Diphosphate in the cytosol. Biomass reaction, no gene assigned.
- L-Glutamate + Mercaptopyruvate -> 2-Oxoglutarate + L-Cysteine in the cytosol. Cysteine transaminase irreversible (EC 2.6.1.3), encoded by WP_016543760.1 or WP_016546039.1.
- L-Cysteine + H+ + NADPH -> L-Alanine + Hydrogen sulfide + NADP+ in the cytosol. Cysteine lyase (nadph), encoded by WP_016545483.1.
- 2 Reduced glutathione + S-Sulfo-L-cysteine <-> L-Cysteine + Oxidized glutathione + H+ + Sulfite in the cytosol. SCYSSL, no gene assigned.
- (S)-3-Hydroxydodecanoyl-CoA <-> H2O + Trans Dodec 2 enoyl CoA in the cytosol. 3 hydroxyacyl CoA dehydratase  3 hydroxydodecanoyl CoA, encoded by WP_016545176.1 or WP_016546830.1.
- Reduced FMN + NADP+ -> FMN + H+ + NADPH in the cytosol. NAD(P)H-flavin oxidoreductase (EC 1.5.1.39), encoded by WP_040510112.1.
- Oxidized glutathione + 2 H2O <-> 2 Reduced glutathione + Hydrogen peroxide in the extracellular space. Glutathione peroxidase, encoded by WP_016546007.1.
- Acetoacetyl-CoA + H+ + NADH <-> NAD+ + S 3 Hydroxybutyryl CoA in the cytosol. 3 hydroxyacyl CoA dehydrogenase  acetoacetyl CoA, encoded by WP_016546273.1.
- S 3 Hydroxybutyryl CoA <-> Crotonoyl-CoA + H2O in the cytosol. 3 hydroxyacyl CoA dehydratase  3 hydroxybutanoyl CoA, encoded by WP_016545176.1 or WP_016546830.1.
- Acetoacetyl-CoA + Acetyl-CoA + H2O -> CoA + H+ + Hydroxymethylglutaryl CoA in the cytosol. Hydroxymethylglutaryl CoA synthase (ir) (EC 2.3.3.10), no gene assigned.
- (S)-2-Acetolactate + H+ + NADPH -> (R)-2,3-Dihydroxy-3-methylbutanoate + NADP+ in the cytosol. Acetohydroxy acid isomeroreductase (EC 1.1.1.86), encoded by WP_016546069.1.
- 3-Phospho-D-glyceroyl phosphate + ADP <-> 3-Phospho-D-glycerate + ATP in the cytosol. Phosphoglycerate kinase, encoded by WP_016543611.1.
- 3-Phospho-D-glycerate <-> D-Glycerate 2-phosphate in the cytosol. Phosphoglycerate mutase (EC 5.4.2.12), encoded by WP_040509057.1.

Genes: WP_016543874.1, WP_016545373.1, WP_040508094.1, WP_016543862.1, WP_016545483.1, WP_016543760.1, WP_016546039.1, WP_016545176.1, WP_016546830.1, WP_040510112.1, WP_016546007.1, WP_016546273.1, WP_016546069.1, WP_016543611.1, WP_040509057.1